Organism: Lactuca sativa
Source: MapMan bin assignment (PLAZA 5.0)

Genes assigned to this bin (3):
- Lsat_1_v5_gn_5_107861
- Lsat_1_v5_gn_5_55281
- Lsat_1_v5_gn_5_55580

MapMan bin: Cellular respiration > oxidative phosphorylation > alternative NAD(P)H dehydrogenase activities > alternative oxidase (AOx)
Identifier: 2.4.2.2
Parent bin: Cellular respiration > oxidative phosphorylation > alternative NAD(P)H dehydrogenase activities
